# RNA processing > RNA 3'-end processing

Organism: Phyllostachys edulis
Source: MapMan bin assignment (PLAZA 5.0)

RNA processing > RNA 3'-end processing > mRNA polyadenylation (72):
PH02Gene14268, PH02Gene19690, PH02Gene00655, PH02Gene05317, PH02Gene18437, PH02Gene03159, PH02Gene26805, PH02Gene40024, PH02Gene08305, PH02Gene21817, PH02Gene39364, PH02Gene37429, PH02Gene00279, PH02Gene44658, PH02Gene51434, PH02Gene43868, PH02Gene23508, PH02Gene23356, PH02Gene05960, PH02Gene19057, PH02Gene50386, PH02Gene26041, PH02Gene43869, PH02Gene51110, PH02Gene10507,
PH02Gene28860, PH02Gene50436, PH02Gene06577, PH02Gene24137, PH02Gene37428, PH02Gene08566, PH02Gene40052, PH02Gene51011, PH02Gene46710, PH02Gene01388, PH02Gene28677, PH02Gene02306, PH02Gene12448, PH02Gene14906, PH02Gene21544, PH02Gene39028, PH02Gene39789, PH02Gene23681, PH02Gene22993, PH02Gene36946, PH02Gene21041, PH02Gene11803, PH02Gene06504, PH02Gene32942, PH02Gene46629,
PH02Gene07969, PH02Gene44207, PH02Gene27145, PH02Gene26628, PH02Gene21699, PH02Gene38414, PH02Gene37399, PH02Gene07764, PH02Gene39554, PH02Gene49036, PH02Gene35064, PH02Gene35253, PH02Gene23883, PH02Gene49372, PH02Gene15905, PH02Gene47265, PH02Gene03092, PH02Gene08503, PH02Gene39363, PH02Gene10745, PH02Gene28015, PH02Gene01245

RNA processing > RNA 3'-end processing > snRNA maturation (7):
PH02Gene00127, PH02Gene13590, PH02Gene18034, PH02Gene19057, PH02Gene45335, PH02Gene46368, PH02Gene47265

Identifier: 16.3
Parent bin: RNA processing
Child terms with annotated genes: RNA processing > RNA 3'-end processing > mRNA polyadenylation (72); RNA processing > RNA 3'-end processing > snRNA maturation (7)
